One subsystem of EMBL GEMs Rhizobium oryziradicis N19, a genome-scale metabolic model of Rhizobium oryziradicis N19: 6 reactions and 6 genes.
The model file names no subsystems; reactions are grouped by the subsystem or pathway that their identifiers have in BiGG, VMH, KEGG or MetaCyc, so a group may be only a fragment of its pathway.

- Allantoin + H2O => Allantoate + H+ in the cytosol. Allantoinase (EC 3.5.2.5), encoded by WP_075639783.1.
- Cyanate + 3 H+ + Bicarbonate => 2 CO2 + Ammonium in the cytosol. Cyanate aminohydrolase (EC 4.2.1.104), encoded by WP_075638174.1.
- CO2 + 5,10-Methylenetetrahydrofolate + Nicotinamide adenine dinucleotide - reduced + Ammonium => Glycine + Nicotinamide adenine dinucleotide + 5,6,7,8-Tetrahydrofolate in the cytosol. GLYCL 2 (EC 2.1.2.10), encoded by WP_075640746.1.
- CO2 + H2O <=> Carbonic acid in the cytosol. Carboxylic acid dissociation, encoded by WP_075641325.1.
- 2 H+ + Nitrate + 2 Reduced ferredoxin => H2O + Nitrite + 2 Oxidized ferredoxin in the cytosol. Ferredoxin-nitrate reductase (EC 1.7.7.2), encoded by WP_075638175.1.
- 2 H+ + H2O + (-)-Ureidoglycolate => CO2 + Glyoxylate + 2 Ammonium in the cytosol. Ureidoglycolate hydrolase (EC 3.5.3.19), encoded by WP_075640319.1.

Genes: WP_075639783.1, WP_075638174.1, WP_075640746.1, WP_075641325.1, WP_075638175.1, WP_075640319.1

Subsystem: Nitrogen metabolism